Gut microbiome atlas model msp_1314, a genome-scale metabolic model of unclassified Clostridiales 1 (metagenomic species pangenome msp_1314): subsystems with one or two reactions
The model file names no subsystems; reactions are grouped by the subsystem or pathway that their identifiers have in BiGG, VMH, KEGG or MetaCyc, so a group may be only a fragment of its pathway.

1. Pyrophosphate phosphohydrolase, EC 3.6.1.1
   H2O + PPi => 2 Phosphate + 2 H+  (cytosol)
Subsystem: (aminomethyl)phosphonate degradation

1. pyruvate:NAD+ 2-oxidoreductase (CoA-acetylating), EC 1.2.4.1, 1.8.1.4, 2.3.1.12, 1.2.1.51
   NAD + CoA + Pyruvate => NADH + CO2 + Acetyl-CoA  (cytosol)
Subsystem: pyruvate fermentation to acetate and lactate I

1. Superoxide:superoxide oxidoreductase, EC 1.15.1.1
   2 O2- => O2 + H2O2  (cytosol)
Subsystem: superoxide radicals degradation

1. L-Alanine racemase, EC 5.1.1.1
   L-Alanine <=> D-Alanine  (cytosol)
2. D-AlanineD-Alanine ligase (ADP-forming), EC 6.3.2.4
   ATP + 2 D-Alanine => ADP + Phosphate + H+ + Ala-Ala  (cytosol)
Subsystem: D-Alanine metabolism

1. (S)-3-Hydroxy-3-methylglutaryl-CoA acetoacetate-lyase, EC 4.1.3.4
   HMG-CoA <=> Acetyl-CoA + Acetoacetate  (cytosol)
2. Succinyl-CoA:3-oxo-acid CoA-transferase, EC 2.8.3.5
   Succinyl-CoA + Acetoacetate <=> Succinate + Acetoacetyl-CoA  (cytosol)
Subsystem: Synthesis and degradation of ketone bodies

1. GTP 7,8-8,9-dihydrolase, EC 3.5.4.16
   H2O + GTP => Formate + H+ + 7,8-Dihydroneopterin 3'-triphosphate  (cytosol)
Subsystem: superpathway of chorismate metabolism

1. L-Lysine carboxy-lyase, EC 4.1.1.18
   L-Lysine + H+ => CO2 + Cadaverine  (cytosol)
2. 5,10-Methylenetetrahydrofolate:glycine hydroxymethyltransferase, EC 2.1.2.1, 4.1.2.-
   Glycine + 4-Trimethylammoniobutanal <=> 3-Hydroxy-N6,N6,N6-trimethyl-L-lysine  (cytosol)
Subsystem: Lysine degradation

1. O-Acetyl-L-homoserine acetate-lyase (adding methanethiol), EC 2.5.1.49, 4.2.99.10
   MTTL + O-Acetyl-L-homoserine => Acetate + L-Methionine + H+  (cytosol)
Subsystem: S-methyl-5-thio-alpha-D-ribose 1-phosphate degradation II

1. Propanoyl-CoA:(acceptor) 2,3-oxidoreductase, EC 1.3.99.3
   Acrylyl-CoA + FADH2 => FAD + Propionyl-CoA  (cytosol)
Subsystem: beta-Alanine metabolism

1. D-Fructose 6-phosphate:D-glyceraldehyde-3-phosphate glycolaldehyde, EC 2.2.1.1
   D-fructose-6-phosphate + Glyceraldehyde3-phosphate <=> D-Xylulose5-phosphate + D-Erythrose4-phosphate  (cytosol)
2. Sedoheptulose 1,7-bisphosphate D-glyceraldehyde-3-phosphate-lyase, EC 4.1.2.13
   Sedoheptulose 1,7-bisphosphate <=> Glycerone-phosphate + D-Erythrose4-phosphate  (cytosol)
Subsystem: Carbon fixation in photosynthetic organisms

1. 4-hydroxybenzaldehyde:NAD+ oxidoreductase, EC 1.2.1.28, 1.2.1.64, 1.2.1.67
   H2O + NAD + p-Hydroxybenzaldehyde => NADH + 2 H+ + 4-Hydroxybenzoate  (cytosol)
Subsystem: Toluene degradation

1. UDP galactose:undecaprenyl-phosphate galactose phosphotransferase, EC 2.7.8.6
   UDP-galactose + Undecaprenylphosphate <=> UMP + alpha-D-Galactosyl-diphosphoundecaprenol  (cytosol)
Subsystem: succinoglycan biosynthesis

1. ATP:Sedoheptulose 7-phosphate 1-phosphotransferase, EC 2.7.1.11
   ATP + Sedoheptulose7-phosphate => ADP + Sedoheptulose 1,7-bisphosphate  (cytosol)
Subsystem: sedoheptulose bisphosphate bypass

1. Propanoyl-CoA:carbon-dioxide ligase (ADP-forming), EC 6.4.1.3
   ATP + Propionyl-CoA + H2CO3 => ADP + Phosphate + H+ + D-methylmalonyl-CoA  (cytosol)
2. 3-Methylbutanoyl-CoA:(acceptor) 2,3-oxidoreductase, EC 1.3.99.3, 1.3.99.10
   FADH2 + Dimethylacryloyl-CoA => FAD + Isovaleryl-CoA  (cytosol)
Subsystem: Valine, leucine and isoleucine degradation

1. L-Aspartate-4-semialdehyde hydro-lyase (adding pyruvate and, EC 4.2.1.52
   Pyruvate + L-Aspartate4-semialdehyde => 2 H2O + H+ + Dihydrodipicolinate  (cytosol)
Subsystem: L-lysine biosynthesis I

1. amygdalin beta-glucosidase, EC 3.2.1.117
   H2O + (R)-Amygdalin => D-Glucose + (R)-Prunasin  (cytosol)
2. (R)-Prunasin beta-D-glucohydrolase, EC 3.2.1.118
   H2O + (R)-Prunasin => D-Glucose + Mandelonitrile  (cytosol)
Subsystem: Cyanoamino acid metabolism

1. Hg:NADP+ oxidoreductase, EC 1.16.1.1
   NADP + Hg => NADPH + H+ + Hg2+  (cytosol)
Subsystem: phenylmercury acetate degradation

1. 3-Deoxy-D-manno-octulosonate-8-phosphate 8-phosphohydrolase, EC 3.1.3.45
   H2O + 3-Deoxy-D-manno-octulosonate8-phosphate => Phosphate + H+ + KDO  (cytosol)
2. CTP:3-deoxy-D-manno-octulosonate cytidylyltransferase, EC 2.7.7.38
   CTP + KDO => PPi + CMP-KDO  (cytosol)
Subsystem: Lipopolysaccharide biosynthesis

1. O3-Acetyl-L-serine acetate-lyase (adding hydrogen sulfide), EC 2.5.1.47
   O-Acetyl-L-serine + Selenide <=> Acetate + H+ + Selenocysteine  (cytosol)
Subsystem: superpathway of seleno-compound metabolism

1. Selenomethionine methanethiol-lyase (deaminating), EC 4.4.1.11
   H2O + Selenomethionine <=> NH3 + 2-Oxobutyrate + Methaneselenol  (cytosol)
2. Hydrogen selenide:NADP+ oxidoreductase, EC 1.8.1.-
   3 NADPH + 3 H+ + Selenite => 3 H2O + 3 NADP + Selenide  (cytosol)
Subsystem: Selenocompound metabolism

1. 3-Ketolactose galactohydrolase, EC 3.2.1.23
   H2O + 3-Ketolactose => beta-D-Glucose + 3-Keto-beta-D-galactose  (cytosol)
Subsystem: lactose degradation II

1. 3,4-Dihydroxyphenylethyleneglycol:NAD+ oxidoreductase, EC 1.1.1.1
   NADH + H+ + 3,4-Dihydroxymandelaldehyde => NAD + 3,4-Dihydroxyphenylethyleneglycol  (cytosol)
Subsystem: Tyrosine metabolism

1. beta-D-Glucosyl-2-coumarinate glucohydrolase, EC 3.2.1.21
   H2O + beta-D-Glucosyl-2-coumarinate => D-Glucose + 2-Coumarinate  (cytosol)
2. S-adenosyl-L-methionine:caffeoyl-CoA 3-O-methyltransferase, EC 2.1.1.104
   S-Adenosyl-L-methionine + 5-Hydroxyferuloyl-CoA <=> S-Adenosyl-homocysteine + H+ + Sinapoyl-CoA  (cytosol)
Subsystem: Phenylpropanoid biosynthesis

1. Chloroacetic acid halidohydrolase, EC 3.8.1.2, 3.8.1.3
   H2O + Chloroacetic acid <=> H+ + Cl- + Glycolate  (cytosol)
Subsystem: Chlorocyclohexane and chlorobenzene degradation

1. 2-Hydroxy-6-oxo-(2'-aminophenyl)-hexa-2,4-dienoate benzoylhydrolase, EC 3.7.1.-
   H2O + 2-Hydroxy-6-oxo-(2'-aminophenyl)-hexa-2,4-dienoate => H+ + Anthranilate + Oxopent-4-enoate  (cytosol)
Subsystem: Dioxin degradation

1. AMID5, EC 3.5.1.4
   H2O + Acrylamide => NH3 + Acrylate  (cytosol)
Subsystem: Styrene degradation

1. sedoheptulose-7-phosphate:D-glyceraldehyde-3-phosphate, EC 2.2.1.1
   ribose-5-phosphate + Aminofructose 6-phosphate => Sedoheptulose7-phosphate + Iminoerythrose 4-phosphate  (cytosol)
Subsystem: Biosynthesis of ansamycins

1. alcohol:NAD+ oxidoreductase, EC 1.1.1.1
   NADH + H+ + 1-Naphthaldehyde => NAD + 1-Naphthalenemethanol  (cytosol)
2. alcohol:NAD+ oxidoreductase, EC 1.1.1.1
   NADH + H+ + 2-Naphthaldehyde => NAD + (2-Naphthyl)methanol  (cytosol)
Subsystem: Naphthalene degradation

1. dicarboxylate acyl-coa dehydrogenase (c6:0), EC 1.3.99.-
   FADH2 + 5-Carboxy-2-pentenoyl-CoA => FAD + Adipyl-CoA  (cytosol)
Subsystem: Caprolactam degradation

1. fatty-acid--CoA ligase (tetradecanoate), EC 6.2.1.3
   ATP + CoA + H+ + Myristic acid => PPi + AMP + Myristoyl-CoA  (cytosol)
Subsystem: long-chain fatty acid activation

1. N-Acetyl-D-galactosaminyl-(N-acetylneuraminyl)-D-galactosyl-D-, EC 3.2.1.52
   H2O + GM2 => N-Acetyl-D-chondrosamine + GM3  (cytosol)
Subsystem: Glycosphingolipid biosynthesis - ganglio series

1. rxn07456, EC 6.3.5.5
   2 ATP + NH3 + H2CO3 => 2 ADP + Phosphate + H+ + Carbamoylphosphate  (cytosol)
Subsystem: UREA CYCLE

1. rxn07573, EC 1.1.1.-
   NADPH + H+ + 3-Oxostearoyl-CoA => NADP + 3-Hydroxystearoyl-CoA  (cytosol)
Subsystem: Biosynthesis of unsaturated fatty acids

1. 2-Oxogluterate dehydrogenase, EC 1.2.4.2, 1.8.1.4, 2.3.1.61
   NAD + CoA + 2-Oxoglutarate => NADH + CO2 + Succinyl-CoA  (cytosol)
Subsystem: superpathway of cytosolic glycolysis (plants), pyruvate dehydrogenase and TCA cycle

1. stearoyl-glycerol-3-phosphate O-acyltransferase, EC 2.3.1.15
   Glycerol-3-phosphate + strcoa => CoA + 1-octadecanoyl-sn-glycerol 3-phosphate  (cytosol)
Subsystem: superpathway of phospholipid biosynthesis I (bacteria)

1. beta-D-glucuronoside glucuronosohydrolase, EC 3.2.1.31
   H2O + Luteolin 7-O-[beta-D-glucuronosyl-(1->2)-beta-D-glucuronide]-4'-O-beta-D- glucuronide => Glucuronate + Luteolin 7-O-beta-D-diglucuronide  (cytosol)
Subsystem: Flavone and flavonol biosynthesis

1. S-sulfanylglutathione:oxygen oxidoreductase, EC 1.13.11.18
   H2O + O2 + S-Sulfanylglutathione => GSH + Sulfite  (cytosol)
Subsystem: sulfide oxidation III (persulfide dioxygenase)

1. trans-3-Chloro-2-propene-1-ol:NAD+ oxidoreductase, EC 1.1.1.1
   NAD + trans-3-Chloro-2-propene-1-ol <=> NADH + H+ + 3-Chloroallyl aldehyde  (cytosol)
2. cis-3-Chloro-2-propene-1-ol:NAD+ oxidoreductase, EC 1.1.1.1
   NAD + cis-3-Chloro-2-propene-1-ol <=> NADH + H+ + cis-3-Chloroallyl aldehyde  (cytosol)
Subsystem: Chloroalkane and chloroalkene degradation

1. 2-dehydro-L-idonate:NADP+ 5-oxidoreductase, EC 1.1.1.274
   NADP + L-Sorbosonate <=> NADPH + H+ + 2,5-diketo-D-gluconate  (cytosol)
Subsystem: ketogluconate metabolism

1. ATP synthase (four protons for one ATP) (periplasm), EC 3.6.3.14, 7.1.2.2
   ADP [cytosol] + Phosphate [cytosol] + 4 H+ [extracellularC] => H2O [cytosol] + ATP [cytosol] + 3 H+ [cytosol]
Subsystem: ATP biosynthesis

1. 4-Methyl-2-oxopentanoate:NAD+ oxidoreductase, EC 1.2.1.25
   ADP + Phosphate + Isovaleryl-CoA => ATP + CoA + Isovaleric acid  (cytosol)
Subsystem: L-leucine degradation I